MapMan bin: RNA biosynthesis > transcriptional regulation > B3  transcription factor superfamily > transcription factor (LAV-VAL)
Species: Punica granatum
Database: MapMan bin assignment (PLAZA 5.0)
Identifier: 15.5.5.4
Parent bin: RNA biosynthesis > transcriptional regulation > B3  transcription factor superfamily

Genes assigned to this bin (3):
- PGR031G0081
- PGR042G0878
- PGR102G3123
